A KEGG organism pathway
Organism: Rathayibacter iranicus (Prokaryotes > Bacteria > Actinomycetota > Rathayibacter)
The steps and any description are KEGG's general ones. This genome's genes are matched to them by orthology.

Reaction sequence 1:
1. D-Fructose 6-phosphate => D-Glucosamine 6-phosphate. L-Glutamine + D-Fructose 6-phosphate <=> L-Glutamate + D-Glucosamine 6-phosphate (R00768, EC 2.6.1.16). Catalysed by glutamine---fructose-6-phosphate transaminase (isomerizing): glmS (C7V51_09175).
2. D-Glucosamine 6-phosphate <=> alpha-D-Glucosamine 1-phosphate. alpha-D-Glucosamine 1-phosphate <=> D-Glucosamine 6-phosphate (R02060, EC 5.4.2.10). Catalysed by phosphoglucosamine mutase: C7V51_09185.
3. alpha-D-Glucosamine 1-phosphate => N-Acetyl-alpha-D-glucosamine 1-phosphate. Acetyl-CoA + alpha-D-Glucosamine 1-phosphate <=> CoA + N-Acetyl-alpha-D-glucosamine 1-phosphate (R05332, EC 2.3.1.157). Catalysed by bifunctional UDP-N-acetylglucosamine pyrophosphorylase / glucosamine-1-phosphate N-acetyltransferase: glmU (C7V51_00395).
4. N-Acetyl-alpha-D-glucosamine 1-phosphate => UDP-N-acetyl-alpha-D-glucosamine. UTP + N-Acetyl-alpha-D-glucosamine 1-phosphate <=> Diphosphate + UDP-N-acetyl-alpha-D-glucosamine (R00416, EC 2.7.7.23). Catalysed by bifunctional UDP-N-acetylglucosamine pyrophosphorylase / glucosamine-1-phosphate N-acetyltransferase: glmU.
5. UDP-N-acetyl-alpha-D-glucosamine => UDP-N-acetyl-3-(1-carboxyvinyl)-D-glucosamine. Phosphoenolpyruvate + UDP-N-acetyl-alpha-D-glucosamine <=> UDP-N-acetyl-3-(1-carboxyvinyl)-D-glucosamine + Orthophosphate (R00660, EC 2.5.1.7). Catalysed by UDP-N-acetylglucosamine 1-carboxyvinyltransferase: murA (C7V51_06235).
6. UDP-N-acetyl-3-(1-carboxyvinyl)-D-glucosamine => UDP-N-acetylmuramate. UDP-N-acetylmuramate + NAD+ <=> UDP-N-acetyl-3-(1-carboxyvinyl)-D-glucosamine + NADH + H+ (R03191, EC 1.3.1.98). Catalysed by UDP-N-acetylmuramate dehydrogenase: C7V51_15420. Alternatively: UDP-N-acetylmuramate + NADP+ <=> UDP-N-acetyl-3-(1-carboxyvinyl)-D-glucosamine + NADPH + H+ (R03192, EC 1.3.1.98). Catalysed by UDP-N-acetylmuramate dehydrogenase: C7V51_15420.

Reaction sequence 2:
1. alpha-D-Glucose => alpha-D-Glucose 6-phosphate. ATP + alpha-D-Glucose <=> ADP + alpha-D-Glucose 6-phosphate (R01786, EC 2.7.1.2). Catalysed by glucokinase: C7V51_02305. Alternatively: Polyphosphate + alpha-D-Glucose <=> Polyphosphate + alpha-D-Glucose 6-phosphate (R02189, EC 2.7.1.63). Catalysed by polyphosphate glucokinase: C7V51_04685, C7V51_14985.
2. alpha-D-Glucose 6-phosphate <=> D-Glucose 1-phosphate. D-Glucose 1-phosphate <=> alpha-D-Glucose 6-phosphate (R00959, EC 5.4.2.2). Catalysed by phosphoglucomutase: C7V51_09710.
3. D-Glucose 1-phosphate <=> UDP-glucose. UTP + D-Glucose 1-phosphate <=> Diphosphate + UDP-glucose (R00289, EC 2.7.7.9). Catalysed by UTP--glucose-1-phosphate uridylyltransferase: galU (C7V51_08240).

Reaction sequence 3:
1. D-Fructose 6-phosphate <=> D-Mannose 6-phosphate. D-Mannose 6-phosphate <=> D-Fructose 6-phosphate (R00772, EC 5.3.1.8). Catalysed by mannose-6-phosphate isomerase: manA (C7V51_07760).
2. D-Mannose 6-phosphate <=> D-Mannose 1-phosphate (R01818, EC 5.4.2.8). Catalysed by phosphomannomutase: C7V51_07980.
3. D-Mannose 1-phosphate <=> GDP-mannose. GTP + D-Mannose 1-phosphate <=> Diphosphate + GDP-mannose (R00885, EC 2.7.7.13). Catalysed by mannose-1-phosphate guanylyltransferase: C7V51_08035.

Reaction sequence 4:
1. alpha-D-Galactose => alpha-D-Galactose 1-phosphate. ATP + alpha-D-Galactose <=> ADP + alpha-D-Galactose 1-phosphate (R01092, EC 2.7.1.6). Catalysed by galactokinase: galK (C7V51_08785).
2. alpha-D-Galactose 1-phosphate <=> UDP-alpha-D-galactose. UDP-glucose + alpha-D-Galactose 1-phosphate <=> D-Glucose 1-phosphate + UDP-alpha-D-galactose (R00955, EC 2.7.7.12). Catalysed by UDPglucose--hexose-1-phosphate uridylyltransferase: galT (C7V51_08780).

Further reactions:
  UDP-glucose => UDP-glucuronate. UDP-glucose + H2O + 2 NAD+ <=> UDP-glucuronate + 2 NADH + 2 H+ (R00286, EC 1.1.1.22). Catalysed by UDPglucose 6-dehydrogenase: C7V51_16150.
  UDP-glucose <=> UDP-alpha-D-galactose (R00291, EC 5.1.3.2). Catalysed by UDP-glucose 4-epimerase: galE (C7V51_00505), galE (C7V51_07755).
  alpha-D-Glucose 6-phosphate <=> beta-D-Fructose 6-phosphate (R02740, EC 5.3.1.9). Catalysed by glucose-6-phosphate isomerase: C7V51_04130.
  alpha-D-Glucose 6-phosphate <=> D-Fructose 6-phosphate (R13199, EC 5.3.1.9). Catalysed by glucose-6-phosphate isomerase: C7V51_04130.
  D-Glucose 1-phosphate <=> ADP-glucose. ATP + D-Glucose 1-phosphate <=> Diphosphate + ADP-glucose (R00948, EC 2.7.7.27). Catalysed by glucose-1-phosphate adenylyltransferase: C7V51_04235.
  D-Glucose 1-phosphate => dTDP-glucose. dTTP + D-Glucose 1-phosphate <=> Diphosphate + dTDP-glucose (R02328, EC 2.7.7.24). Catalysed by glucose-1-phosphate thymidylyltransferase: rfbA (C7V51_06785).
  Arabinan => L-Arabinose. Arabinan + H2O <=> Arabinan + L-Arabinose (R01762, EC 3.2.1.55). Catalysed by alpha-L-arabinofuranosidase: C7V51_14205.
  D-Fructose => D-Fructose 6-phosphate. ATP + D-Fructose <=> ADP + D-Fructose 6-phosphate (R00760, EC 2.7.1.4). Catalysed by fructokinase: C7V51_08325, C7V51_13820.

Name of this pathway: Amino sugar and nucleotide sugar metabolism - Rathayibacter iranicus
KEGG pathway ria00520
Class: Metabolism > Glycan biosynthesis and metabolism

Modules complete in this genome:
  UDP-Glc biosynthesis, Glc => UDP-Glc (M00549)
  UDP-Gal biosynthesis, Gal => UDP-Gal (M00554)
  UDP-GlcNAc biosynthesis, prokaryotes, Fru-6P => UDP-GlcNAc (M00909)
  UDP-MurNAc biosynthesis, Fru-6P => UDP-MurNAc (M00995)
  GDP-Man biosynthesis, Fru-6P => GDP-Man (M01000)
